Plantibacter_sp__Leaf1_SEED_model (roschlec/phdproject): genome-scale metabolic model of Plantibacter sp. Leaf1
File fba_plan1.sbml in the GitHub repository roschlec/phdproject.

The model has 1441 reactions, 1556 metabolites and 915 genes. Metabolites by compartment: cytosol_0 1352, extracellular_0 204.
The model file names no subsystems; reactions are grouped by the subsystem or pathway that their identifiers have in BiGG, VMH, KEGG or MetaCyc, so a group may be only a fragment of its pathway.

Subsystems (reactions, genes):
- Reactions with no subsystem: 372, 315
- Transport: 120, 148
- Exchange and demand reactions: 105, 0
- Purine metabolism: 53, 47
- Pyrimidine metabolism: 46, 46
- Arginine and proline metabolism: 34, 36
- Fatty acid biosynthesis: 25, 18
- Porphyrin and chlorophyll metabolism: 25, 19
- Glycine, serine and threonine metabolism: 25, 38
- Glycolysis / Gluconeogenesis: 19, 39
- Histidine metabolism: 19, 30
- Fatty acid elongation: 18, 9
- Phenylalanine, tyrosine and tryptophan biosynthesis: 18, 18
- Pentose phosphate pathway: 18, 28
- Pentose and glucuronate interconversions: 16, 25
- Terpenoid backbone biosynthesis: 16, 17
- Valine, leucine and isoleucine degradation: 16, 18
- Ubiquinone and other terpenoid-quinone biosynthesis: 16, 18
- Lipopolysaccharide biosynthesis: 16, 1
- Cysteine and methionine metabolism: 14, 20
- Amino sugar and nucleotide sugar metabolism: 14, 29
- Fructose and mannose metabolism: 13, 18
- Propanoate metabolism: 13, 14
- Pantothenate and CoA biosynthesis: 13, 10
- Alanine, aspartate and glutamate metabolism: 13, 27
- Galactose metabolism: 13, 30
- Nicotinate and nicotinamide metabolism: 12, 11
- Glyoxylate and dicarboxylate metabolism: 12, 18
- Folate biosynthesis: 11, 7
- Starch and sucrose metabolism: 11, 19
- Citrate cycle (TCA cycle): 11, 10
- Valine, leucine and isoleucine biosynthesis: 11, 8
- Glycerophospholipid metabolism: 10, 11
- One carbon pool by folate: 10, 13
- Naphthalene degradation: 10, 10
- Riboflavin metabolism: 9, 5
- Vitamin B6 metabolism: 9, 8
- Lysine biosynthesis: 9, 9
- Peptidoglycan biosynthesis: 7, 7
- Pyruvate metabolism: 7, 11
- Thiamine metabolism: 7, 8
- Fatty Acid Degradation: 7, 16
- Streptomycin biosynthesis: 6, 8
- Tryptophan metabolism: 6, 5
- Tyrosine metabolism: 6, 9
- Anthocyanin biosynthesis: 6, 1
- Benzoate degradation: 5, 7
- Carotenoid biosynthesis: 5, 3
- beta-Alanine metabolism: 5, 11
- Phenylpropanoid biosynthesis: 5, 2
- Ascorbate and aldarate metabolism: 5, 4
- Lysine degradation: 5, 5
- Methane metabolism: 4, 6
- Phenylalanine metabolism: 4, 8
- Taurine and hypotaurine metabolism: 4, 4
- Inositol phosphate metabolism: 4, 4
- Geraniol degradation: 4, 4
- Retinol metabolism: 4, 6
- D-Glutamine and D-glutamate metabolism: 4, 5
- Primary bile acid biosynthesis: 4, 4
- Synthesis and degradation of ketone bodies: 4, 6
- Glutathione metabolism: 4, 12
- Glycerolipid metabolism: 4, 13
- Sphingolipid metabolism: 3, 13
- alpha-Linolenic acid metabolism: 3, 3
- Phosphonate and phosphinate metabolism: 3, 3
- Nitrogen metabolism: 3, 5
- Polycyclic aromatic hydrocarbon degradation: 3, 5
- Atrazine degradation: 3, 3
- Steroid biosynthesis: 3, 2
- Carbon fixation in photosynthetic organisms: 3, 5
- Drug metabolism - other enzymes: 3, 5
- Chloroalkane and chloroalkene degradation: 3, 7
- Drug metabolism - cytochrome P450: 3, 5
- Limonene and pinene degradation: 2, 1
- Carbon fixation pathways in prokaryotes: 2, 5
- Ether lipid metabolism: 2, 1
- D-Arginine and D-ornithine metabolism: 2, 1
- superpathway of chorismate metabolism: 2, 1
- Xylene degradation: 2, 1
- Polyketide sugar unit biosynthesis: 2, 2
- Butanoate metabolism: 2, 5
- Styrene degradation: 2, 2
- Biotin metabolism: 2, 2
- sophoraflavanone G biosynthesis: 2, 2
- L-idonate degradation: 2, 1
- adenosylcobalamin biosynthesis II (aerobic): 2, 1
- D-Alanine metabolism: 2, 1
- aerobic respiration I (cytochrome c): 2, 6
- Glycosphingolipid biosynthesis - ganglio series: 2, 10
- Zeatin biosynthesis: 2, 1
- long-chain fatty acid activation: 2, 4
- Lipid A-core biosynthesis (E. coli K-12): 2, 0
- superpathway of purines degradation in plants: 1, 1
- (aminomethyl)phosphonate degradation: 1, 1
- kievitone detoxification: 1, 1
- iron reduction and absorption: 1, 2
- pyruvate fermentation to opines: 1, 7
- L-proline biosynthesis II (from arginine): 1, 1
- fructan biosynthesis: 1, 1
- glycerol degradation I: 1, 1
- citrate lyase activation: 1, 2
- Butirosin and neomycin biosynthesis: 1, 1
- Clavulanic acid biosynthesis: 1, 2
- Aminobenzoate degradation: 1, 1
- acetyl-CoA fermentation to butanoate II: 1, 1
- 1,3-propanediol biosynthesis (engineered): 1, 1
- Lipoic acid metabolism: 1, 1
- Isoquinoline alkaloid biosynthesis: 1, 2
- succinoglycan biosynthesis: 1, 3
- superoxide radicals degradation: 1, 1
- TCA cycle VII (acetate-producers): 1, 1
- Dioxin degradation: 1, 4
- Chlorocyclohexane and chlorobenzene degradation: 1, 1
- rubber biosynthesis: 1, 2
- glycerol degradation V: 1, 3
- heterolactic fermentation: 1, 2
- ATP biosynthesis: 1, 5
- Penicillin and cephalosporin biosynthesis: 1, 3
- Caprolactam degradation: 1, 1
- lactose degradation II: 1, 8
- Toluene degradation: 1, 3
- Cyanoamino acid metabolism: 1, 1
- ophiobolin F biosynthesis: 1, 2
- enterobacterial common antigen biosynthesis: 1, 2
- Metabolism of xenobiotics by cytochrome P450: 1, 5
- L-methionine salvage from L-homocysteine: 1, 1
- pyruvate to cytochrome bo oxidase electron transfer: 1, 1
- L-lysine biosynthesis V: 1, 1
- Sesquiterpenoid and triterpenoid biosynthesis: 1, 1
- superpathway of cytosolic glycolysis (plants), pyruvate dehydrogenase and TCA cycle: 1, 1
- trehalose biosynthesis I: 1, 1
- C5-Branched dibasic acid metabolism: 1, 1
- arsenic detoxification (mammals): 1, 1
- superpathway of histidine, purine, and pyrimidine biosynthesis: 1, 1
- Sulfur metabolism: 1, 2
- sedoheptulose bisphosphate bypass: 1, 1
- pentose phosphate pathway (oxidative branch) I: 1, 3
- sorbitol biosynthesis II: 1, 1
- 2'-deoxymugineic acid phytosiderophore biosynthesis: 1, 1
- L-isoleucine degradation I: 1, 0
- D-arabinose degradation II: 1, 0

Biomass reaction GramNegativeBiomass auto biomass: 0.0250106 Peptidoglycan polymer (n subunits) + 0.00309647 Menaquinone 8 + 0.00309647 2-Demethylmenaquinone 8 + 0.211073 L-Threonine + 0.0250106 core oligosaccharide lipid A + 0.00309647 Cu2+ + 0.00309647 FAD + 0.0160207 TTP + 35.5403 H2O + 0.010648 Stearoylcardiolipin (B. subtilis) + DNA replication + 0.127801 L-Methionine + 0.00309647 K+ + 0.00309647 Ubiquinone-8 + 0.00309647 Ca2+ + RNA transcription + 0.0160207 dCTP + 0.010648 Diisoheptadecanoylphosphatidylglycerol + 0.0908319 UTP + 0.00309647 fe3 + 0.00309647 NAD + 0.219088 L-Glutamate + 0.0792636 L-Histidine + 0.00309647 Zn2+ + 0.246697 L-Arginine + 0.00309647 GSH + 0.00309647 S-Adenosyl-L-methionine + 0.00309647 Putrescine + 0.0250106 Bactoprenyl diphosphate + 0.50987 Glycine + 0.010648 Diisoheptadecanoylphosphatidylethanolamine + 0.00309647 Tetrahydrofolate + 0.0761465 L-Cysteine + 0.010648 Dianteisoheptadecanoylphosphatidylglycerol + 0.200831 L-Asparagine + 0.010648 Dianteisoheptadecanoylphosphatidylethanolamine + 0.241799 L-Isoleucine + 0.352233 L-Valine + 0.427934 L-Alanine + 0.00309647 Spermidine + 0.00309647 Riboflavin + 0.200831 L-Aspartate + 0.0160207 dGTP + 0.0160207 dATP + 0.00309647 Mn2+ + 0.120677 L-Tyrosine + 0.00309647 Sulfate + 0.00309647 CoA + 0.219088 L-Glutamine + 0.00309647 Co2+ + 0.00309647 10-Formyltetrahydrofolate + 0.00309647 Fe2+ + 0.184355 L-Proline + 0.010648 Phosphatidylglycerol dioctadecanoyl + Protein biosynthesis + 0.135407 GTP + 0.00309647 TPP + 0.00309647 Siroheme + 0.00309647 5-Methyltetrahydrofolate + 40.1102 ATP + 0.00309647 Mg + 0.179456 L-Serine + 0.0472019 L-Tryptophan + 0.010648 Isoheptadecanoylcardiolipin (B. subtilis) + 0.00309647 Pyridoxal phosphate + 0.00309647 Calomide + 0.00309647 Heme + 0.0841036 CTP + 0.154519 L-Phenylalanine + 0.285438 L-Lysine + 0.375389 L-Leucine + 0.010648 phosphatidylethanolamine dioctadecanoyl + 0.010648 Anteisoheptadecanoylcardiolipin (B. subtilis) + 0.00309647 NADP + 0.00309647 Cl- + 0.00309647 ACP => 0.00309647 Dimethylbenzimidazole + 0.00309647 Cobinamide + Biomass + 40 H+ + 40 ADP + 0.484601 PPi + 0.00309647 apo-ACP + 0.0250106 Peptidoglycan polymer (n-1 subunits) + 39.9969 Phosphate

Biomass reaction coreBiomass: 1.8225 NADPH + 0.8977 D-Erythrose4-phosphate + 0.5191 Phosphoenolpyruvate + 3.547 NAD + 41.257 H2O + 3.7478 Acetyl-CoA + 41.257 ATP + 2.8328 Pyruvate + 1.496 3-Phosphoglycerate + 1.7867 Oxaloacetate + 0.0709 D-fructose-6-phosphate + 0.8977 ribose-5-phosphate + 0.129 Glyceraldehyde3-phosphate + 1.0789 2-Oxoglutarate + 0.205 D-glucose-6-phosphate => 3.547 NADH + 1.8225 NADP + 41.257 ADP + 3.7478 CoA + 41.257 Phosphate + 46.6265 H+ + Biomass